Cholesterol metabolism in Chaetorhynchus papuensis

Class: Steroid metabolism. Proteins placed by automatic annotation (unreviewed entries).

Member: glucosylceramidase (EC 3.2.1.45); galactosylceramidase (EC 3.2.1.46). Genes: Gba_2 (CHAPAP_R00116, A0A7K8J0G7)
  a beta-D-glucosyl-(1<->1')-N-acylsphing-4-enine + H2O = an N-acylsphing-4-enine + D-glucose [RHEA:13269]
  a beta-D-galactosyl-(1<->1')-N-acylsphing-4-enine + H2O = D-galactose + an N-acylsphing-4-enine [RHEA:14297]
  a beta-D-glucosyl-(1<->1')-N-acylsphing-4-enine + cholesterol = cholesteryl 3-beta-D-glucoside + an N-acylsphing-4-enine [RHEA:58264]
  1-(beta-D-galactosyl)-N-dodecanoylsphing-4-enine + cholesterol = cholesteryl 3-beta-D-galactoside + N-dodecanoylsphing-4-enine [RHEA:70255]
  cholesteryl 3-beta-D-glucoside + H2O = cholesterol + D-glucose [RHEA:11956]
  a beta-D-galactosyl-(1<->1')-N-acylsphing-4-enine + cholesterol = cholesteryl 3-beta-D-galactoside + an N-acylsphing-4-enine [RHEA:70235]
  beta-D-glucosyl-N-(9Z-octadecenoyl)-sphing-4E-enine + cholesterol = N-(9Z-octadecenoyl)-sphing-4-enine + cholesteryl 3-beta-D-glucoside [RHEA:58324]
  beta-D-glucosyl-N-octanoylsphing-4E-enine + cholesterol = N-octanoylsphing-4-enine + cholesteryl 3-beta-D-glucoside [RHEA:70303]
  beta-D-glucosyl-(1<->1')-N-(15Z-tetracosenoyl)-sphing-4-enine + cholesterol = N-(15Z-tetracosenoyl)-sphing-4-enine + cholesteryl 3-beta-D-glucoside [RHEA:70315]
  beta-D-glucosyl-N-dodecanoylsphing-4-enine + cholesterol = N-dodecanoylsphing-4-enine + cholesteryl 3-beta-D-glucoside [RHEA:70307]
  beta-D-xylosyl-(1<->1')-N-(9Z-octadecenoyl)-sphing-4-enine + cholesterol = cholesteryl 3-beta-D-xyloside + N-(9Z-octadecenoyl)-sphing-4-enine [RHEA:70251]
  beta-D-glucosyl-(1<->1)-N-octadecanoylsphing-4-enine + cholesterol = cholesteryl 3-beta-D-glucoside + N-octadecanoylsphing-4-enine [RHEA:70311]
  a beta-D-xylosyl-(1<->1')-N-acylsphing-4-enine + cholesterol = cholesteryl 3-beta-D-xyloside + an N-acylsphing-4-enine [RHEA:70239]
Member: adrenodoxin-NADP(+) reductase (EC 1.18.1.6). Genes: Fdxr (CHAPAP_R12273, A0A7K8ISK3)
  2 reduced [adrenodoxin] + NADP(+) + H(+) = 2 oxidized [adrenodoxin] + NADPH [RHEA:42312]
Member: glucosylceramidase (EC 3.2.1.45); galactosylceramidase (EC 3.2.1.46). Genes: Gba_3 (CHAPAP_R00118, A0A7K8IYI7)
  a beta-D-glucosyl-(1<->1')-N-acylsphing-4-enine + cholesterol = cholesteryl 3-beta-D-glucoside + an N-acylsphing-4-enine [RHEA:58264]
  a beta-D-glucosyl-(1<->1')-N-acylsphing-4-enine + H2O = an N-acylsphing-4-enine + D-glucose [RHEA:13269]
  cholesteryl 3-beta-D-glucoside + H2O = cholesterol + D-glucose [RHEA:11956]
  a beta-D-galactosyl-(1<->1')-N-acylsphing-4-enine + cholesterol = cholesteryl 3-beta-D-galactoside + an N-acylsphing-4-enine [RHEA:70235]
  a beta-D-galactosyl-(1<->1')-N-acylsphing-4-enine + H2O = D-galactose + an N-acylsphing-4-enine [RHEA:14297]
  beta-D-glucosyl-N-(9Z-octadecenoyl)-sphing-4E-enine + cholesterol = N-(9Z-octadecenoyl)-sphing-4-enine + cholesteryl 3-beta-D-glucoside [RHEA:58324]
  1-(beta-D-galactosyl)-N-dodecanoylsphing-4-enine + cholesterol = cholesteryl 3-beta-D-galactoside + N-dodecanoylsphing-4-enine [RHEA:70255]
  beta-D-glucosyl-N-dodecanoylsphing-4-enine + cholesterol = N-dodecanoylsphing-4-enine + cholesteryl 3-beta-D-glucoside [RHEA:70307]
  beta-D-glucosyl-N-octanoylsphing-4E-enine + cholesterol = N-octanoylsphing-4-enine + cholesteryl 3-beta-D-glucoside [RHEA:70303]
  beta-D-glucosyl-(1<->1')-N-(15Z-tetracosenoyl)-sphing-4-enine + cholesterol = N-(15Z-tetracosenoyl)-sphing-4-enine + cholesteryl 3-beta-D-glucoside [RHEA:70315]
  a beta-D-xylosyl-(1<->1')-N-acylsphing-4-enine + cholesterol = cholesteryl 3-beta-D-xyloside + an N-acylsphing-4-enine [RHEA:70239]
  beta-D-glucosyl-(1<->1)-N-octadecanoylsphing-4-enine + cholesterol = cholesteryl 3-beta-D-glucoside + N-octadecanoylsphing-4-enine [RHEA:70311]
  beta-D-xylosyl-(1<->1')-N-(9Z-octadecenoyl)-sphing-4-enine + cholesterol = cholesteryl 3-beta-D-xyloside + N-(9Z-octadecenoyl)-sphing-4-enine [RHEA:70251]
Member: galactosylceramidase (EC 3.2.1.46); glucosylceramidase (EC 3.2.1.45). Genes: Gba_4 (CHAPAP_R00119, A0A7K8IYH9)
  a beta-D-glucosyl-(1<->1')-N-acylsphing-4-enine + cholesterol = cholesteryl 3-beta-D-glucoside + an N-acylsphing-4-enine [RHEA:58264]
  a beta-D-galactosyl-(1<->1')-N-acylsphing-4-enine + H2O = D-galactose + an N-acylsphing-4-enine [RHEA:14297]
  cholesteryl 3-beta-D-glucoside + H2O = cholesterol + D-glucose [RHEA:11956]
  beta-D-glucosyl-N-(9Z-octadecenoyl)-sphing-4E-enine + cholesterol = N-(9Z-octadecenoyl)-sphing-4-enine + cholesteryl 3-beta-D-glucoside [RHEA:58324]
  a beta-D-glucosyl-(1<->1')-N-acylsphing-4-enine + H2O = an N-acylsphing-4-enine + D-glucose [RHEA:13269]
  1-(beta-D-galactosyl)-N-dodecanoylsphing-4-enine + cholesterol = cholesteryl 3-beta-D-galactoside + N-dodecanoylsphing-4-enine [RHEA:70255]
  a beta-D-galactosyl-(1<->1')-N-acylsphing-4-enine + cholesterol = cholesteryl 3-beta-D-galactoside + an N-acylsphing-4-enine [RHEA:70235]
  a beta-D-xylosyl-(1<->1')-N-acylsphing-4-enine + cholesterol = cholesteryl 3-beta-D-xyloside + an N-acylsphing-4-enine [RHEA:70239]
  beta-D-glucosyl-N-dodecanoylsphing-4-enine + cholesterol = N-dodecanoylsphing-4-enine + cholesteryl 3-beta-D-glucoside [RHEA:70307]
  beta-D-glucosyl-(1<->1)-N-octadecanoylsphing-4-enine + cholesterol = cholesteryl 3-beta-D-glucoside + N-octadecanoylsphing-4-enine [RHEA:70311]
  beta-D-xylosyl-(1<->1')-N-(9Z-octadecenoyl)-sphing-4-enine + cholesterol = cholesteryl 3-beta-D-xyloside + N-(9Z-octadecenoyl)-sphing-4-enine [RHEA:70251]
  beta-D-glucosyl-N-octanoylsphing-4E-enine + cholesterol = N-octanoylsphing-4-enine + cholesteryl 3-beta-D-glucoside [RHEA:70303]
  beta-D-glucosyl-(1<->1')-N-(15Z-tetracosenoyl)-sphing-4-enine + cholesterol = N-(15Z-tetracosenoyl)-sphing-4-enine + cholesteryl 3-beta-D-glucoside [RHEA:70315]
Member: glucosylceramidase (EC 3.2.1.45); galactosylceramidase (EC 3.2.1.46). Genes: Gba_0 (CHAPAP_R00110, A0A7K8J452)
  beta-D-glucosyl-N-(9Z-octadecenoyl)-sphing-4E-enine + cholesterol = N-(9Z-octadecenoyl)-sphing-4-enine + cholesteryl 3-beta-D-glucoside [RHEA:58324]
  a beta-D-galactosyl-(1<->1')-N-acylsphing-4-enine + cholesterol = cholesteryl 3-beta-D-galactoside + an N-acylsphing-4-enine [RHEA:70235]
  1-(beta-D-galactosyl)-N-dodecanoylsphing-4-enine + cholesterol = cholesteryl 3-beta-D-galactoside + N-dodecanoylsphing-4-enine [RHEA:70255]
  a beta-D-glucosyl-(1<->1')-N-acylsphing-4-enine + cholesterol = cholesteryl 3-beta-D-glucoside + an N-acylsphing-4-enine [RHEA:58264]
  cholesteryl 3-beta-D-glucoside + H2O = cholesterol + D-glucose [RHEA:11956]
  a beta-D-glucosyl-(1<->1')-N-acylsphing-4-enine + H2O = an N-acylsphing-4-enine + D-glucose [RHEA:13269]
  a beta-D-galactosyl-(1<->1')-N-acylsphing-4-enine + H2O = D-galactose + an N-acylsphing-4-enine [RHEA:14297]
  beta-D-glucosyl-(1<->1)-N-octadecanoylsphing-4-enine + cholesterol = cholesteryl 3-beta-D-glucoside + N-octadecanoylsphing-4-enine [RHEA:70311]
  beta-D-xylosyl-(1<->1')-N-(9Z-octadecenoyl)-sphing-4-enine + cholesterol = cholesteryl 3-beta-D-xyloside + N-(9Z-octadecenoyl)-sphing-4-enine [RHEA:70251]
  beta-D-glucosyl-N-dodecanoylsphing-4-enine + cholesterol = N-dodecanoylsphing-4-enine + cholesteryl 3-beta-D-glucoside [RHEA:70307]
  a beta-D-xylosyl-(1<->1')-N-acylsphing-4-enine + cholesterol = cholesteryl 3-beta-D-xyloside + an N-acylsphing-4-enine [RHEA:70239]
  beta-D-glucosyl-N-octanoylsphing-4E-enine + cholesterol = N-octanoylsphing-4-enine + cholesteryl 3-beta-D-glucoside [RHEA:70303]
  beta-D-glucosyl-(1<->1')-N-(15Z-tetracosenoyl)-sphing-4-enine + cholesterol = N-(15Z-tetracosenoyl)-sphing-4-enine + cholesteryl 3-beta-D-glucoside [RHEA:70315]
Member: galactosylceramidase (EC 3.2.1.46); glucosylceramidase (EC 3.2.1.45). Genes: Gba_1 (CHAPAP_R00111, A0A7K8J4K4)
  a beta-D-galactosyl-(1<->1')-N-acylsphing-4-enine + cholesterol = cholesteryl 3-beta-D-galactoside + an N-acylsphing-4-enine [RHEA:70235]
  a beta-D-galactosyl-(1<->1')-N-acylsphing-4-enine + H2O = D-galactose + an N-acylsphing-4-enine [RHEA:14297]
  1-(beta-D-galactosyl)-N-dodecanoylsphing-4-enine + cholesterol = cholesteryl 3-beta-D-galactoside + N-dodecanoylsphing-4-enine [RHEA:70255]
  beta-D-glucosyl-N-(9Z-octadecenoyl)-sphing-4E-enine + cholesterol = N-(9Z-octadecenoyl)-sphing-4-enine + cholesteryl 3-beta-D-glucoside [RHEA:58324]
  a beta-D-glucosyl-(1<->1')-N-acylsphing-4-enine + cholesterol = cholesteryl 3-beta-D-glucoside + an N-acylsphing-4-enine [RHEA:58264]
  a beta-D-glucosyl-(1<->1')-N-acylsphing-4-enine + H2O = an N-acylsphing-4-enine + D-glucose [RHEA:13269]
  cholesteryl 3-beta-D-glucoside + H2O = cholesterol + D-glucose [RHEA:11956]
  a beta-D-xylosyl-(1<->1')-N-acylsphing-4-enine + cholesterol = cholesteryl 3-beta-D-xyloside + an N-acylsphing-4-enine [RHEA:70239]
  beta-D-xylosyl-(1<->1')-N-(9Z-octadecenoyl)-sphing-4-enine + cholesterol = cholesteryl 3-beta-D-xyloside + N-(9Z-octadecenoyl)-sphing-4-enine [RHEA:70251]
  beta-D-glucosyl-(1<->1)-N-octadecanoylsphing-4-enine + cholesterol = cholesteryl 3-beta-D-glucoside + N-octadecanoylsphing-4-enine [RHEA:70311]
  beta-D-glucosyl-N-dodecanoylsphing-4-enine + cholesterol = N-dodecanoylsphing-4-enine + cholesteryl 3-beta-D-glucoside [RHEA:70307]
  beta-D-glucosyl-N-octanoylsphing-4E-enine + cholesterol = N-octanoylsphing-4-enine + cholesteryl 3-beta-D-glucoside [RHEA:70303]
  beta-D-glucosyl-(1<->1')-N-(15Z-tetracosenoyl)-sphing-4-enine + cholesterol = N-(15Z-tetracosenoyl)-sphing-4-enine + cholesteryl 3-beta-D-glucoside [RHEA:70315]
Other members. Genes: Star (CHAPAP_R02357, A0A7K8J3E9)
